Organism: Beta vulgaris
Source: MapMan bin assignment (PLAZA 5.0)

Non-haem ferritin (3):
EL10Ac2g04893, EL10Ac4g08432, EL10Ac5g12503

Transporter (1):
EL10Ac9g22281

Transporter (1):
EL10Ac8g20121

MapMan bin: Nutrient uptake > metal homeostasis > iron > iron storage
Identifier: 25.4.2.4
Parent bin: Nutrient uptake > metal homeostasis > iron
Child terms with annotated genes: Nutrient uptake > metal homeostasis > iron > iron storage > non-haem ferritin (3); Nutrient uptake > metal homeostasis > iron > iron storage > iron transporter (PIC) (1); Nutrient uptake > metal homeostasis > iron > iron storage > iron transporter (VIT) (1)
